A KEGG organism pathway
Organism: Salinicola sp. JS01 (Prokaryotes > Bacteria > other Gammaproteobacteria > Salinicola)
Genes are placed on KEGG's reference pathway by orthology. The organism may not use every step.

Reaction sequence 1
Step 1: Pyruvate + Thiamin diphosphate => 2-(alpha-Hydroxyethyl)thiamine diphosphate. Pyruvate + Thiamin diphosphate <=> 2-(alpha-Hydroxyethyl)thiamine diphosphate + CO2 (R00014, EC 1.2.4.1). Catalysed by pyruvate dehydrogenase E1 component: aceE (QO259_12200).
Step 2: 2-(alpha-Hydroxyethyl)thiamine diphosphate + Enzyme N6-(lipoyl)lysine <=> [Dihydrolipoyllysine-residue acetyltransferase] S-acetyldihydrolipoyllysine + Thiamin diphosphate (R03270, EC 1.2.4.1). Catalysed by pyruvate dehydrogenase E1 component: aceE.
Step 3: [Dihydrolipoyllysine-residue acetyltransferase] S-acetyldihydrolipoyllysine => Acetyl-CoA + Enzyme N6-(dihydrolipoyl)lysine. Acetyl-CoA + Enzyme N6-(dihydrolipoyl)lysine <=> CoA + [Dihydrolipoyllysine-residue acetyltransferase] S-acetyldihydrolipoyllysine (R02569, EC 2.3.1.12). Catalysed by pyruvate dehydrogenase E2 component (dihydrolipoyllysine-residue acetyltransferase): aceF (QO259_12195).
Alternative to steps 1-3: Pyruvate => Acetyl-CoA. Pyruvate + CoA + NAD+ <=> Acetyl-CoA + CO2 + NADH + H+ (R00209, EC 1.2.1.104). Catalysed by pyruvate dehydrogenase E1 component: aceE; dihydrolipoyl dehydrogenase: lpdA (QO259_11605); pyruvate dehydrogenase E2 component (dihydrolipoyllysine-residue acetyltransferase): aceF.
Step 4: Enzyme N6-(dihydrolipoyl)lysine <=> Enzyme N6-(lipoyl)lysine. Enzyme N6-(dihydrolipoyl)lysine + NAD+ <=> Enzyme N6-(lipoyl)lysine + NADH + H+ (R07618, EC 1.8.1.4). Catalysed by dihydrolipoyl dehydrogenase: lpdA.

Reaction sequence 2
Step 1: Octanoyl-[acp] => [Lipoyl-carrier protein E2]-N6-octanoyl-L-lysine. Octanoyl-[acp] + Lipoyl-carrier protein E2 <=> [Lipoyl-carrier protein E2]-N6-octanoyl-L-lysine + Acyl-carrier protein (R12427, EC 2.3.1.181). Catalysed by lipoyl(octanoyl) transferase: lipB (QO259_07280).
Step 2: [Lipoyl-carrier protein E2]-N6-octanoyl-L-lysine => Enzyme N6-(dihydrolipoyl)lysine. [Lipoyl-carrier protein E2]-N6-octanoyl-L-lysine + [Fe-S] cluster scaffold protein carrying a [4Fe-4S]2+ cluster + 2 S-Adenosyl-L-methionine + 2 Reduced [2Fe-2S] ferredoxin + 8 H+ <=> Enzyme N6-(dihydrolipoyl)lysine + [Fe-S] cluster scaffold protein + 2 Hydrogen sulfide + 4 Fe2+ + 2 L-Methionine + 2 5'-Deoxyadenosine + 2 Oxidized [2Fe-2S] ferredoxin (R12423, EC 2.8.1.8). Catalysed by lipoyl synthase: lipA (QO259_07285).
Step 3: From the substrate of step 1: Octanoyl-[acp] => [Glycine cleavage system H]-N6-octanoyl-L-lysine. Octanoyl-[acp] + Glycine cleavage system H <=> [Glycine cleavage system H]-N6-octanoyl-L-lysine + Acyl-carrier protein (R12428, EC 2.3.1.181). Catalysed by lipoyl(octanoyl) transferase: lipB.
Step 4: [Glycine cleavage system H]-N6-octanoyl-L-lysine => Dihydrolipoylprotein. [Glycine cleavage system H]-N6-octanoyl-L-lysine + [Fe-S] cluster scaffold protein carrying a [4Fe-4S]2+ cluster + 2 S-Adenosyl-L-methionine + 2 Reduced [2Fe-2S] ferredoxin + 8 H+ <=> Dihydrolipoylprotein + [Fe-S] cluster scaffold protein + 2 Hydrogen sulfide + 4 Fe2+ + 2 L-Methionine + 2 5'-Deoxyadenosine + 2 Oxidized [2Fe-2S] ferredoxin (R12424, EC 2.8.1.8). Catalysed by lipoyl synthase: lipA.

Reaction sequence 3
Step 1: Glycine + Lipoylprotein <=> [Protein]-S8-aminomethyldihydrolipoyllysine + CO2 (R03425, EC 1.4.4.2). Catalysed by glycine cleavage system P protein (glycine dehydrogenase): gcvP (QO259_08130).
Step 2: [Protein]-S8-aminomethyldihydrolipoyllysine + Tetrahydrofolate <=> Dihydrolipoylprotein + 5,10-Methylenetetrahydrofolate + Ammonia (R04125, EC 2.1.2.10). Catalysed by glycine cleavage system T protein (aminomethyltransferase): gcvT (QO259_08145).
Step 3: Dihydrolipoylprotein <=> Lipoylprotein. Dihydrolipoylprotein + NAD+ <=> Lipoylprotein + NADH + H+ (R03815, EC 1.8.1.4). Catalysed by dihydrolipoyl dehydrogenase: lpdA.
Step 4: From the substrate of step 2: Glycine + Tetrahydrofolate => Ammonia + 5,10-Methylenetetrahydrofolate. Glycine + Tetrahydrofolate + NAD+ <=> 5,10-Methylenetetrahydrofolate + Ammonia + CO2 + NADH + H+ (R01221, EC 1.4.1.27). Catalysed by glycine cleavage system P protein (glycine dehydrogenase): gcvP; dihydrolipoyl dehydrogenase: lpdA; glycine cleavage system T protein (aminomethyltransferase): gcvT; glycine cleavage system H protein: gcvH (QO259_08135).

Further reactions
Links Enzyme N6-(dihydrolipoyl)lysine + 2-Methylpropanoyl-CoA and [Dihydrolipoyllysine-residue (2-methylpropanoyl)transferase] S-(2-methylpropanoyl)dihydrolipoyllysine. 2-Methylpropanoyl-CoA + Enzyme N6-(dihydrolipoyl)lysine <=> CoA + [Dihydrolipoyllysine-residue (2-methylpropanoyl)transferase] S-(2-methylpropanoyl)dihydrolipoyllysine (R02662, EC 2.3.1.168). Catalysed by 2-oxoisovalerate dehydrogenase E2 component (dihydrolipoyl transacylase): QO259_18410.
Links Enzyme N6-(dihydrolipoyl)lysine + (S)-2-Methylbutanoyl-CoA and [Dihydrolipoyllysine-residue (2-methylpropanoyl)transferase] S-(2-methylbutanoyl)dihydrolipoyllysine. (S)-2-Methylbutanoyl-CoA + Enzyme N6-(dihydrolipoyl)lysine <=> CoA + [Dihydrolipoyllysine-residue (2-methylpropanoyl)transferase] S-(2-methylbutanoyl)dihydrolipoyllysine (R03174, EC 2.3.1.168). Catalysed by 2-oxoisovalerate dehydrogenase E2 component (dihydrolipoyl transacylase): QO259_18410.
Links Enzyme N6-(dihydrolipoyl)lysine + 3-Methylbutanoyl-CoA and [Dihydrolipoyllysine-residue (2-methylpropanoyl)transferase] S-(3-methylbutanoyl)dihydrolipoyllysine. 3-Methylbutanoyl-CoA + Enzyme N6-(dihydrolipoyl)lysine <=> CoA + [Dihydrolipoyllysine-residue (2-methylpropanoyl)transferase] S-(3-methylbutanoyl)dihydrolipoyllysine (R04097, EC 2.3.1.168). Catalysed by 2-oxoisovalerate dehydrogenase E2 component (dihydrolipoyl transacylase): QO259_18410.
2-Oxoglutarate + Thiamin diphosphate => 3-Carboxy-1-hydroxypropyl-ThPP. 2-Oxoglutarate + Thiamin diphosphate <=> 3-Carboxy-1-hydroxypropyl-ThPP + CO2 (R00621, EC 1.2.4.2). Catalysed by 2-oxoglutarate dehydrogenase E1 component: QO259_11615.
3-Carboxy-1-hydroxypropyl-ThPP + Enzyme N6-(lipoyl)lysine <=> [Dihydrolipoyllysine-residue succinyltransferase] S-succinyldihydrolipoyllysine + Thiamin diphosphate (R03316, EC 1.2.4.2). Catalysed by 2-oxoglutarate dehydrogenase E1 component: QO259_11615.
Links Thiamin diphosphate + 3-Methyl-2-oxobutanoic acid and 2-Methyl-1-hydroxypropyl-ThPP. 3-Methyl-2-oxobutanoic acid + Thiamin diphosphate <=> 2-Methyl-1-hydroxypropyl-ThPP + CO2 (R07599, EC 1.2.4.4). Catalysed by 2-oxoisovalerate dehydrogenase E1 component subunit alpha: QO259_18420; 2-oxoisovalerate dehydrogenase E1 component subunit beta: QO259_18415.
Links 2-Methyl-1-hydroxypropyl-ThPP + Enzyme N6-(lipoyl)lysine and Thiamin diphosphate + [Dihydrolipoyllysine-residue (2-methylpropanoyl)transferase] S-(2-methylpropanoyl)dihydrolipoyllysine. 2-Methyl-1-hydroxypropyl-ThPP + Enzyme N6-(lipoyl)lysine <=> [Dihydrolipoyllysine-residue (2-methylpropanoyl)transferase] S-(2-methylpropanoyl)dihydrolipoyllysine + Thiamin diphosphate (R07600, EC 1.2.4.4). Catalysed by 2-oxoisovalerate dehydrogenase E1 component subunit alpha: QO259_18420; 2-oxoisovalerate dehydrogenase E1 component subunit beta: QO259_18415.
Links Thiamin diphosphate + 4-Methyl-2-oxopentanoate and 3-Methyl-1-hydroxybutyl-ThPP. 4-Methyl-2-oxopentanoate + Thiamin diphosphate <=> 3-Methyl-1-hydroxybutyl-ThPP + CO2 (R07601, EC 1.2.4.4). Catalysed by 2-oxoisovalerate dehydrogenase E1 component subunit alpha: QO259_18420; 2-oxoisovalerate dehydrogenase E1 component subunit beta: QO259_18415.
Links 3-Methyl-1-hydroxybutyl-ThPP + Enzyme N6-(lipoyl)lysine and Thiamin diphosphate + [Dihydrolipoyllysine-residue (2-methylpropanoyl)transferase] S-(3-methylbutanoyl)dihydrolipoyllysine. 3-Methyl-1-hydroxybutyl-ThPP + Enzyme N6-(lipoyl)lysine <=> [Dihydrolipoyllysine-residue (2-methylpropanoyl)transferase] S-(3-methylbutanoyl)dihydrolipoyllysine + Thiamin diphosphate (R07602, EC 1.2.4.4). Catalysed by 2-oxoisovalerate dehydrogenase E1 component subunit alpha: QO259_18420; 2-oxoisovalerate dehydrogenase E1 component subunit beta: QO259_18415.
Links Thiamin diphosphate + (S)-3-Methyl-2-oxopentanoic acid and 2-Methyl-1-hydroxybutyl-ThPP. (S)-3-Methyl-2-oxopentanoic acid + Thiamin diphosphate <=> 2-Methyl-1-hydroxybutyl-ThPP + CO2 (R07603, EC 1.2.4.4). Catalysed by 2-oxoisovalerate dehydrogenase E1 component subunit alpha: QO259_18420; 2-oxoisovalerate dehydrogenase E1 component subunit beta: QO259_18415.
Links 2-Methyl-1-hydroxybutyl-ThPP + Enzyme N6-(lipoyl)lysine and Thiamin diphosphate + [Dihydrolipoyllysine-residue (2-methylpropanoyl)transferase] S-(2-methylbutanoyl)dihydrolipoyllysine. 2-Methyl-1-hydroxybutyl-ThPP + Enzyme N6-(lipoyl)lysine <=> [Dihydrolipoyllysine-residue (2-methylpropanoyl)transferase] S-(2-methylbutanoyl)dihydrolipoyllysine + Thiamin diphosphate (R07604, EC 1.2.4.4). Catalysed by 2-oxoisovalerate dehydrogenase E1 component subunit alpha: QO259_18420; 2-oxoisovalerate dehydrogenase E1 component subunit beta: QO259_18415.
[Dihydrolipoyllysine-residue succinyltransferase] S-glutaryldihydrolipoyllysine => Enzyme N6-(dihydrolipoyl)lysine + Glutaryl-CoA. Glutaryl-CoA + Enzyme N6-(dihydrolipoyl)lysine <=> CoA + [Dihydrolipoyllysine-residue succinyltransferase] S-glutaryldihydrolipoyllysine (R02571, EC 2.3.1.61). Catalysed by 2-oxoglutarate dehydrogenase E2 component (dihydrolipoamide succinyltransferase): odhB (QO259_11610).
[Dihydrolipoyllysine-residue succinyltransferase] S-succinyldihydrolipoyllysine => Succinyl-CoA + Enzyme N6-(dihydrolipoyl)lysine. Succinyl-CoA + Enzyme N6-(dihydrolipoyl)lysine <=> CoA + [Dihydrolipoyllysine-residue succinyltransferase] S-succinyldihydrolipoyllysine (R02570, EC 2.3.1.61). Catalysed by 2-oxoglutarate dehydrogenase E2 component (dihydrolipoamide succinyltransferase): odhB.

The pathway described above: Lipoic acid metabolism - Salinicola sp. JS01
KEGG pathway sajs00785
Class: Metabolism > Metabolism of cofactors and vitamins

Modules complete in this genome
Glycine cleavage system (M00621)
Pyruvate oxidation, pyruvate => acetyl-CoA (M00307)
Lipoic acid biosynthesis, plants and bacteria, octanoyl-ACP => dihydrolipoyl-E2/H (M00881)
